Adenosylcobalamin biosynthesis in Vicingus serpentipes

Class: Cofactor biosynthesis. Proteins placed by automatic annotation (unreviewed entries).

Sub-pathway: adenosylcobalamin from cob(II)yrinate a,c-diamide
Step 2 of 7: corrinoid adenosyltransferase (EC 2.5.1.17). Genes: FRY74_12210 (A0A5C6RPT5)
  2 cob(II)alamin + reduced [electron-transfer flavoprotein] + 2 ATP = 2 adenosylcob(III)alamin + 2 triphosphate + oxidized [electron-transfer flavoprotein] + 3 H(+) [RHEA:28671]
  2 cob(II)yrinate a,c diamide + reduced [electron-transfer flavoprotein] + 2 ATP = 2 adenosylcob(III)yrinate a,c-diamide + 2 triphosphate + oxidized [electron-transfer flavoprotein] + 3 H(+) [RHEA:11528]
